UDP-alpha-D-xylose biosynthesis in Virgisporangium aurantiacum

Class: Nucleotide-sugar biosynthesis. Proteins placed by automatic annotation (unreviewed entries).

Other members. Genes: Vau01_073070 (A0A8J3Z9C8)
